Organism: Sulfurimicrobium lacus. Proteins placed by automatic annotation (unreviewed entries).

Other members. Genes: SKTS_18160 (A0A6F8VC76), SKTS_32340 (A0A6F8VF52)

Pathway: protein glycosylation (protein modification) in Sulfurimicrobium lacus.
